Organism: Striga asiatica. Proteins placed by automatic annotation (unreviewed entries).

Member: gamma-glutamyltransferase (EC 2.3.2.2); glutathione gamma-glutamate hydrolase (EC 3.4.19.13). Genes: STAS_28763 (A0A5A7R109)
  an N-terminal (5-L-glutamyl)-[peptide] + an alpha-amino acid = 5-L-glutamyl amino acid + an N-terminal L-alpha-aminoacyl-[peptide] [RHEA:23904]
  glutathione + H2O = L-cysteinylglycine + L-glutamate [RHEA:28807]
  an S-substituted glutathione + H2O = an S-substituted L-cysteinylglycine + L-glutamate [RHEA:59468]

Pathway: glutathione metabolism (sulfur metabolism) in Striga asiatica.
